A KEGG organism pathway
Organism: Marinitoga sp. 1137 (Prokaryotes > Bacteria > Thermotogota > Marinitoga)
Genes are placed on KEGG's reference pathway by orthology. The organism may not use every step.
Only part of this genome's gene assignments is listed here.

Reactions:
- 2-Oxoadipate => Glutaryl-CoA. 2-Oxoadipate + CoA + NAD+ <=> Glutaryl-CoA + CO2 + NADH + H+ (R01933, EC 1.2.1.-). Catalysed by dihydrolipoyl dehydrogenase: LN42_00120.
- (S)-3-Hydroxybutanoyl-CoA => Acetoacetyl-CoA. (S)-3-Hydroxybutanoyl-CoA + NAD+ <=> Acetoacetyl-CoA + NADH + H+ (R01975, EC 1.1.1.35). Catalysed by 3-hydroxyacyl-CoA dehydrogenase: LN42_03005.
- Acetoacetyl-CoA => Acetyl-CoA. 2 Acetyl-CoA <=> CoA + Acetoacetyl-CoA (R00238, EC 2.3.1.9). Catalysed by acetyl-CoA C-acetyltransferase: LN42_02800.

Name of this pathway: Tryptophan metabolism - Marinitoga sp. 1137
KEGG pathway marn00380
Class: Metabolism > Amino acid metabolism
